Organism: Vaccinium macrocarpon
Source: MapMan bin assignment (PLAZA 5.0)

Protein kinase component (5):
vmacro02677, vmacro05078, vmacro08477, vmacro17157, vmacro21517

NDR-activator component (5):
vmacro01676, vmacro04706, vmacro06336, vmacro14228, vmacro17193

Protein kinase component (2):
vmacro10434, vmacro20926

Scaffold component (4):
vmacro09677 vmacro15290 vmacro15766 vmacro15767

Scaffold component (1):
vmacro05603

MapMan bin: Multi-process regulation > RAM (Regulation of Ace2 and Morphogenesis) signalling
Identifier: 27.12
Parent bin: Multi-process regulation
Child terms with annotated genes: Multi-process regulation > RAM (Regulation of Ace2 and Morphogenesis) signalling > protein kinase component (NDR) (5); Multi-process regulation > RAM (Regulation of Ace2 and Morphogenesis) signalling > NDR-activator component (MOB1/2) (5); Multi-process regulation > RAM (Regulation of Ace2 and Morphogenesis) signalling > protein kinase component (SIK1) (2); Multi-process regulation > RAM (Regulation of Ace2 and Morphogenesis) signalling > scaffold component (MO25) (4); Multi-process regulation > RAM (Regulation of Ace2 and Morphogenesis) signalling > scaffold component (FRY) (1)
